Glycerol degradation via glycerol kinase pathway in Megaselia scalaris

Class: Polyol metabolism. Proteins placed by automatic annotation (unreviewed entries).

Sub-pathway: sn-glycerol 3-phosphate from glycerol
Step 1 of 1: glycerol kinase (EC 2.7.1.30). Genes: MESCA012619 (T1H781)
  glycerol + ATP = sn-glycerol 3-phosphate + ADP + H(+) [RHEA:21644]

Not placed at a step:
Other members. Genes: MESCA000859 (T1GC61)
